1-deoxy-D-xylulose 5-phosphate biosynthesis in Tenacibaculum piscium

Class: Metabolic intermediate biosynthesis. Proteins placed by automatic annotation (unreviewed entries).

Sub-pathway: 1-deoxy-D-xylulose 5-phosphate from D-glyceraldehyde 3-phosphate and pyruvate
Step 1 of 1: 1-deoxy-D-xylulose-5-phosphate synthase (EC 2.2.1.7). Genes: dxs (TNO020_70286, A0A2H1YKD8)
  D-glyceraldehyde 3-phosphate + pyruvate + H(+) = 1-deoxy-D-xylulose 5-phosphate + CO2 [RHEA:12605]
